A KEGG organism pathway
Organism: Kordia sp. SMS9 (Prokaryotes > Bacteria > Bacteroidota > Kordia)
Projected from a reference pathway through KEGG orthologs, so not all of it need apply to this organism.

Reaction sequence 1
1) Phosphoenolpyruvate + CO2 => Oxaloacetate. Orthophosphate + Oxaloacetate <=> H2O + Phosphoenolpyruvate + CO2 (R00345, EC 4.1.1.31). Catalysed by phosphoenolpyruvate carboxylase: ppc (KORDIASMS9_03451).
2) Oxaloacetate => (S)-Malate. (S)-Malate + NAD+ <=> Oxaloacetate + NADH + H+ (R00342, EC 1.1.1.37). Catalysed by malate dehydrogenase: mdh (KORDIASMS9_04583).

Reaction sequence 2 (genes listed for only part of it)
1) CO2 + D-Ribulose 1,5-bisphosphate => 3-Phospho-D-glycerate. Reaction R00024. No gene is listed for this step.
2) 3-Phospho-D-glycerate => 3-Phospho-D-glyceroyl phosphate. ATP + 3-Phospho-D-glycerate <=> ADP + 3-Phospho-D-glyceroyl phosphate (R01512, EC 2.7.2.3). Catalysed by phosphoglycerate kinase: pgk (KORDIASMS9_01158).
3) 3-Phospho-D-glyceroyl phosphate => D-Glyceraldehyde 3-phosphate. D-Glyceraldehyde 3-phosphate + Orthophosphate + NAD+ <=> 3-Phospho-D-glyceroyl phosphate + NADH + H+ (R01061, EC 1.2.1.12). Catalysed by glyceraldehyde 3-phosphate dehydrogenase (phosphorylating): gap2 (KORDIASMS9_03159), gap (KORDIASMS9_02268), gapA (KORDIASMS9_04171).
4) D-Glyceraldehyde 3-phosphate <=> Glycerone phosphate (R01015, EC 5.3.1.1). Catalysed by triosephosphate isomerase (TIM): tpiA (KORDIASMS9_04549).
5) D-Glyceraldehyde 3-phosphate + Glycerone phosphate => D-Fructose 1,6-bisphosphate. D-Fructose 1,6-bisphosphate <=> Glycerone phosphate + D-Glyceraldehyde 3-phosphate (R01068, EC 4.1.2.13). Catalysed by fructose-bisphosphate aldolase, class II: fbaA (KORDIASMS9_02130).
6) D-Fructose 1,6-bisphosphate => D-Fructose 6-phosphate. D-Fructose 1,6-bisphosphate + H2O <=> D-Fructose 6-phosphate + Orthophosphate (R00762, EC 3.1.3.11). Catalysed by fructose-1,6-bisphosphatase I: fbp (KORDIASMS9_00739).
7) D-Fructose 6-phosphate + D-Glyceraldehyde 3-phosphate <=> D-Erythrose 4-phosphate + D-Xylulose 5-phosphate (R01067, EC 2.2.1.1). Catalysed by transketolase: dxs (KORDIASMS9_03116), tkt (KORDIASMS9_03117).
8) D-Erythrose 4-phosphate + Glycerone phosphate => Sedoheptulose 1,7-bisphosphate. Sedoheptulose 1,7-bisphosphate <=> Glycerone phosphate + D-Erythrose 4-phosphate (R01829, EC 4.1.2.13). Catalysed by fructose-bisphosphate aldolase, class II: fbaA.
9) From the product of step 7: D-Erythrose 4-phosphate + D-Fructose 6-phosphate => Sedoheptulose 7-phosphate + D-Glyceraldehyde 3-phosphate. Sedoheptulose 7-phosphate + D-Glyceraldehyde 3-phosphate <=> D-Erythrose 4-phosphate + D-Fructose 6-phosphate (R08575, EC 2.2.1.2). Catalysed by transaldolase: tal (KORDIASMS9_03500).
10) From the product of step 8: Sedoheptulose 1,7-bisphosphate => Sedoheptulose 7-phosphate. Reaction R01845. No gene is listed for this step.
11) Sedoheptulose 7-phosphate + D-Glyceraldehyde 3-phosphate <=> D-Ribose 5-phosphate + D-Xylulose 5-phosphate (R01641, EC 2.2.1.1). Catalysed by transketolase: dxs, tkt.
12) D-Ribose 5-phosphate <=> D-Ribulose 5-phosphate (R01056, EC 5.3.1.6). Catalysed by ribose 5-phosphate isomerase B: rpiB (KORDIASMS9_01112).
13) From the product of step 11: D-Xylulose 5-phosphate => D-Ribulose 5-phosphate. D-Ribulose 5-phosphate <=> D-Xylulose 5-phosphate (R01529, EC 5.1.3.1). Catalysed by ribulose-phosphate 3-epimerase: rpe (KORDIASMS9_02114).
14) D-Ribulose 5-phosphate => D-Ribulose 1,5-bisphosphate. Reaction R01523. No gene is listed for this step.

Further reactions
Oxaloacetate => Phosphoenolpyruvate. ATP + Oxaloacetate <=> ADP + Phosphoenolpyruvate + CO2 (R00341, EC 4.1.1.49). Catalysed by phosphoenolpyruvate carboxykinase (ATP): pckA (KORDIASMS9_00630).
(S)-Malate <=> Pyruvate + CO2. (S)-Malate + NADP+ <=> Pyruvate + CO2 + NADPH + H+ (R00216, EC 1.1.1.40). Catalysed by malate dehydrogenase (oxaloacetate-decarboxylating)(NADP+): maeB (KORDIASMS9_01723).

The pathway described above: Carbon fixation in photosynthetic organisms - Kordia sp. SMS9
KEGG pathway kos00710
Class: Metabolism > Energy metabolism

Modules complete in this genome
CAM (Crassulacean acid metabolism), dark (M00168)
